MapMan bin: Coenzyme metabolism > molybdenum cofactor biosynthesis > molybdenum ion insertion > bifunctional molybdopterin adenylyltransferase and molybdenumtransferase (CNX1)
Species: Acer truncatum
Database: MapMan bin assignment (PLAZA 5.0)
Identifier: 7.1.3.1
Parent bin: Coenzyme metabolism > molybdenum cofactor biosynthesis > molybdenum ion insertion

Genes assigned to this bin (2):
- Atru.ctg664.11
- Atru.chr3.2751
